Organism: Rhodopseudomonas palustris CGA009, genome GCF_000195775.2 (Alphaproteobacteria); 2 of 2 orthologous groups of one pathway present.

- AdhE, Succinate-semialdehyde dehydrogenase (COG1012; EC 1.2.1.16): TX73_RS00575 (WP_011155683.1, 503 aa), TX73_RS02390 (WP_011156029.1, 497 aa), TX73_RS06195 (WP_174270121.1, 500 aa), TX73_RS08670 (WP_011157244.1, 477 aa), TX73_RS08875 (WP_011157452.1, 679 aa), TX73_RS11105 (WP_011157708.1, 476 aa), TX73_RS12020 (WP_011157877.1, 483 aa), TX73_RS17860 (WP_011158992.1, 498 aa), TX73_RS19470 (WP_011159298.1, 513 aa)
  (1) succinate semialdehyde + NADP(+) + H2O = succinate + NADPH + 2 H(+). (2) succinate semialdehyde + NAD(+) + H2O = succinate + NADH + 2 H(+)
- PutA, Proline dehydrogenase (COG0506; EC 1.5.5.2): TX73_RS08115 (WP_011157139.1, 1002 aa)
  L-proline + a quinone = (S)-1-pyrroline-5-carboxylate + a quinol + H(+)

Pathway or system: Proline degradation.
